Folate biosynthesis - Rousettus aegyptiacus (Egyptian rousette)
KEGG pathway ray00790
Organism: Rousettus aegyptiacus (Egyptian rousette) (Eukaryotes > Animals > Mammals > Chiroptera)
The steps and any description are KEGG's general ones. This genome's genes are matched to them by orthology.
Class: Metabolism > Metabolism of cofactors and vitamins

Tetrahydrobiopterin biosynthesis, GTP => BH4 (module M00842, complete in this genome)
1) GTP => Formamidopyrimidine nucleoside triphosphate. GTP + H2O <=> Formamidopyrimidine nucleoside triphosphate (R00428, EC 3.5.4.16). Catalysed by GTP cyclohydrolase IA: GCH1 (107503956).
2) Formamidopyrimidine nucleoside triphosphate => 2,5-Diaminopyrimidine nucleoside triphosphate. Formamidopyrimidine nucleoside triphosphate + H2O <=> 2,5-Diaminopyrimidine nucleoside triphosphate + Formate (R05046, EC 3.5.4.16). Catalysed by GTP cyclohydrolase IA: GCH1.
3) 2,5-Diaminopyrimidine nucleoside triphosphate <=> 2,5-Diamino-6-(5'-triphosphoryl-3',4'-trihydroxy-2'-oxopentyl)-amino-4-oxopyrimidine (R05048, EC 3.5.4.16). Catalysed by GTP cyclohydrolase IA: GCH1.
4) 2,5-Diamino-6-(5'-triphosphoryl-3',4'-trihydroxy-2'-oxopentyl)-amino-4-oxopyrimidine => 7,8-Dihydroneopterin 3'-triphosphate. 7,8-Dihydroneopterin 3'-triphosphate + H2O <=> 2,5-Diamino-6-(5'-triphosphoryl-3',4'-trihydroxy-2'-oxopentyl)-amino-4-oxopyrimidine (R04639, EC 3.5.4.16). Catalysed by GTP cyclohydrolase IA: GCH1.
5) 7,8-Dihydroneopterin 3'-triphosphate => 6-Pyruvoyltetrahydropterin. 7,8-Dihydroneopterin 3'-triphosphate <=> 6-Pyruvoyltetrahydropterin + Triphosphate (R04286, EC 4.2.3.12). Catalysed by 6-pyruvoyltetrahydropterin/6-carboxytetrahydropterin synthase: PTS (107512961).
6) 6-Pyruvoyltetrahydropterin => Tetrahydrobiopterin. Tetrahydrobiopterin + 2 NADP+ <=> 6-Pyruvoyltetrahydropterin + 2 NADPH + 2 H+ (R08208, EC 1.1.1.153). Catalysed by sepiapterin reductase: SPR (107502940).

Molybdenum cofactor biosynthesis, GTP => molybdenum cofactor (module M00880, complete in this genome)
1) GTP => (8S)-3',8-Cyclo-7,8-dihydroguanosine 5'-triphosphate. GTP + S-Adenosyl-L-methionine + Reduced acceptor <=> (8S)-3',8-Cyclo-7,8-dihydroguanosine 5'-triphosphate + 5'-Deoxyadenosine + L-Methionine + Acceptor (R09394, EC 4.1.99.22). Catalysed by GTP 3',8-cyclase / cyclic pyranopterin monophosphate synthase: MOCS1 (107515461).
2) (8S)-3',8-Cyclo-7,8-dihydroguanosine 5'-triphosphate => Precursor Z. (8S)-3',8-Cyclo-7,8-dihydroguanosine 5'-triphosphate + H2O <=> Precursor Z + Diphosphate (R11372, EC 4.6.1.17). Catalysed by GTP 3',8-cyclase / cyclic pyranopterin monophosphate synthase: MOCS1.
3) Precursor Z => Molybdopterin. Precursor Z + 2 Thiocarboxy-[sulfur-carrier protein] <=> Molybdopterin + 2 Sulfur-carrier protein (R09395, EC 2.8.1.12). Catalysed by molybdopterin synthase catalytic subunit: MOCS2 (107509661).
4) Molybdopterin => Adenylated molybdopterin. ATP + Molybdopterin <=> Diphosphate + Adenylated molybdopterin (R09726, EC 2.7.7.75). Catalysed by gephyrin: GPHN (107503251).
5) Adenylated molybdopterin => Molybdoenzyme molybdenum cofactor. Adenylated molybdopterin + Molybdate <=> Molybdoenzyme molybdenum cofactor + AMP + H2O (R09735, EC 2.10.1.1). Catalysed by gephyrin: GPHN.

Tetrahydrofolate biosynthesis, GTP => THF (module M00126, partly present)
1) GTP => Formamidopyrimidine nucleoside triphosphate. Reaction R00428 (GCH1), as in step 1 of module M00842.
2) Formamidopyrimidine nucleoside triphosphate => 2,5-Diaminopyrimidine nucleoside triphosphate. Reaction R05046 (GCH1), as in step 2 of module M00842.
3) 2,5-Diaminopyrimidine nucleoside triphosphate => 2,5-Diamino-6-(5'-triphosphoryl-3',4'-trihydroxy-2'-oxopentyl)-amino-4-oxopyrimidine. Reaction R05048 (GCH1), as in step 3 of module M00842.
4) 2,5-Diamino-6-(5'-triphosphoryl-3',4'-trihydroxy-2'-oxopentyl)-amino-4-oxopyrimidine => 7,8-Dihydroneopterin 3'-triphosphate. Reaction R04639 (GCH1), as in step 4 of module M00842.
5) 7,8-Dihydroneopterin 3'-triphosphate => Dihydroneopterin phosphate. Reaction R04638. No gene is listed for this step.
6) Dihydroneopterin phosphate => 7,8-Dihydroneopterin. Reaction R04621. No gene is listed for this step.
- Alternative to steps 5-6: 7,8-Dihydroneopterin 3'-triphosphate => 7,8-Dihydroneopterin. 7,8-Dihydroneopterin 3'-triphosphate + 3 H2O <=> 7,8-Dihydroneopterin + 3 Orthophosphate (R04620, EC 3.1.3.1). Catalysed by alkaline phosphatase: 107504939, 107504991, ALPL (107513051).
7) 7,8-Dihydroneopterin => 6-(Hydroxymethyl)-7,8-dihydropterin. Reaction R03504. No gene is listed for this step.
8) 6-(Hydroxymethyl)-7,8-dihydropterin => 6-Hydroxymethyl-7,8-dihydropterin diphosphate. Reaction R03503. No gene is listed for this step.
9) From the product of step 7: 6-(Hydroxymethyl)-7,8-dihydropterin => Dihydropteroate. Reaction R03066. No gene is listed for this step.
10) From the product of step 8: 6-Hydroxymethyl-7,8-dihydropterin diphosphate => Dihydropteroate. Reaction R03067. No gene is listed for this step.
11) Dihydropteroate => Dihydrofolate. ATP + Dihydropteroate + L-Glutamate <=> ADP + Orthophosphate + Dihydrofolate (R02237, EC 6.3.2.17). Catalysed by folylpolyglutamate synthase: FPGS (107520240).
12) Dihydrofolate <=> Tetrahydrofolate. Tetrahydrofolate + NAD+ <=> Dihydrofolate + NADH + H+ (R00936, EC 1.5.1.3). Catalysed by dihydrofolate reductase: DHFR (107499344). Alternatively: Tetrahydrofolate + NADP+ <=> Dihydrofolate + NADPH + H+ (R00939, EC 1.5.1.3). Catalysed by dihydrofolate reductase: DHFR.

Further reactions
- 7,8-Dihydroneopterin 3'-triphosphate => 6-Carboxy-5,6,7,8-tetrahydropterin. 7,8-Dihydroneopterin 3'-triphosphate + H2O <=> 6-Carboxy-5,6,7,8-tetrahydropterin + Acetaldehyde + Triphosphate (R09959, EC 4.1.2.50). Catalysed by 6-pyruvoyltetrahydropterin/6-carboxytetrahydropterin synthase: PTS.
- Dihydrofolate <=> Folate. Dihydrofolate + NAD+ <=> Folate + NADH + H+ (R02235, EC 1.5.1.3). Catalysed by dihydrofolate reductase: DHFR.
- Folate => Tetrahydrofolate. Tetrahydrofolate + 2 NAD+ <=> Folate + 2 NADH + 2 H+ (R00937, EC 1.5.1.3). Catalysed by dihydrofolate reductase: DHFR.
- Tetrahydrofolate <=> THF-L-glutamate. ATP + Tetrahydrofolate + L-Glutamate <=> ADP + Orthophosphate + THF-L-glutamate (R00942, EC 6.3.2.17). Catalysed by folylpolyglutamate synthase: FPGS.
- Folate => Tetrahydrofolate. Tetrahydrofolate + 2 NADP+ <=> Folate + 2 NADPH + 2 H+ (R00940, EC 1.5.1.3). Catalysed by dihydrofolate reductase: DHFR.
- Dihydrofolate <=> Folate. Dihydrofolate + NADP+ <=> Folate + NADPH + H+ (R02236, EC 1.5.1.3). Catalysed by dihydrofolate reductase: DHFR.
- 6-Pyruvoyltetrahydropterin => 6-Lactoyl-5,6,7,8-tetrahydropterin. 6-Lactoyl-5,6,7,8-tetrahydropterin + NADP+ <=> 6-Pyruvoyltetrahydropterin + NADPH + H+ (R04285, EC 1.1.1.184, 1.1.1.21). Catalysed by aldehyde reductase: 107510482, 107512775, 107512840; carbonyl reductase 1: 107499360.
- 6-Lactoyl-5,6,7,8-tetrahydropterin => Tetrahydrobiopterin. Tetrahydrobiopterin + NADP+ <=> 6-Lactoyl-5,6,7,8-tetrahydropterin + NADPH + H+ (R01813, EC 1.1.1.153). Catalysed by sepiapterin reductase: SPR.
- Tetrahydrobiopterin => 4a-Hydroxytetrahydrobiopterin. L-Phenylalanine + Tetrahydrobiopterin + Oxygen <=> L-Tyrosine + 4a-Hydroxytetrahydrobiopterin (R07211, EC 1.14.16.1). Catalysed by phenylalanine-4-hydroxylase: PAH (107501173).
- 4a-Hydroxytetrahydrobiopterin => Dihydrobiopterin. 4a-Hydroxytetrahydrobiopterin <=> Dihydrobiopterin + H2O (R04734, EC 4.2.1.96). Catalysed by 4a-hydroxytetrahydrobiopterin dehydratase: PCBD1 (107498215), PCBD2 (107506815).
- Dihydrobiopterin <=> Tetrahydrobiopterin. Dihydrobiopterin + NADH + H+ <=> Tetrahydrobiopterin + NAD+ (R01793, EC 1.5.1.34). Catalysed by dihydropteridine reductase: QDPR (107498290).
- Tetrahydrobiopterin => 4a-Hydroxytetrahydrobiopterin. L-Tyrosine + Tetrahydrobiopterin + Oxygen <=> 3,4-Dihydroxy-L-phenylalanine + 4a-Hydroxytetrahydrobiopterin (R07212, EC 1.14.16.2). Catalysed by tyrosine 3-monooxygenase: TH (107513264).
- Tetrahydrobiopterin => 4a-Hydroxytetrahydrobiopterin. L-Tryptophan + Tetrahydrobiopterin + Oxygen <=> 5-Hydroxy-L-tryptophan + 4a-Hydroxytetrahydrobiopterin (R07213, EC 1.14.16.4). Catalysed by tryptophan 5-monooxygenase: TPH1 (107508027), TPH2 (107512624).
- Dihydrobiopterin <=> Tetrahydrobiopterin. Dihydrobiopterin + NADPH + H+ <=> Tetrahydrobiopterin + NADP+ (R01794, EC 1.5.1.34). Catalysed by dihydropteridine reductase: QDPR.
- 7,8-Dihydrobiopterin => Tetrahydrobiopterin. Tetrahydrobiopterin + NADP+ <=> 7,8-Dihydrobiopterin + NADPH + H+ (R11765, EC 1.5.1.3). Catalysed by dihydrofolate reductase: DHFR.
- Sepiapterin => 7,8-Dihydrobiopterin. 7,8-Dihydrobiopterin + NADP+ <=> Sepiapterin + NADPH + H+ (R02975, EC 1.1.1.153, 1.1.1.184). Catalysed by sepiapterin reductase: SPR; carbonyl reductase 1: 107499360.
- 6-Pyruvoyltetrahydropterin => 6-(1'-Hydroxy-2'-oxopropyl)-tetrahydropterin. 6-(1'-Hydroxy-2'-oxopropyl)-tetrahydropterin + NADP+ <=> 6-Pyruvoyltetrahydropterin + NADPH + H+ (R11763, EC 1.1.1.153). Catalysed by sepiapterin reductase: SPR.
- 6-(1'-Hydroxy-2'-oxopropyl)-tetrahydropterin => Tetrahydrobiopterin. Tetrahydrobiopterin + NADP+ <=> 6-(1'-Hydroxy-2'-oxopropyl)-tetrahydropterin + NADPH + H+ (R11764, EC 1.1.1.21). Catalysed by aldehyde reductase: 107510482, 107512775, 107512840.
- Molybdoenzyme molybdenum cofactor => Thio-molybdenum cofactor. Molybdoenzyme molybdenum cofactor + L-Cysteine + Reduced acceptor + H+ <=> Thio-molybdenum cofactor + L-Alanine + H2O + Acceptor (R11583, EC 2.8.1.9). Catalysed by molybdenum cofactor sulfurtransferase: MOCOS (107501299).
- THF-polyglutamate <=> THF-polyglutamate. ATP + THF-polyglutamate(n) + L-Glutamate <=> ADP + Orthophosphate + THF-polyglutamate(n+1) (R04241, EC 6.3.2.17). Catalysed by folylpolyglutamate synthase: FPGS.
- THF-polyglutamate => Tetrahydrofolate. THF-polyglutamate + (n-1) H2O <=> Tetrahydrofolate + (n-1) L-Glutamate (R04242, EC 3.4.19.9). Catalysed by gamma-glutamyl hydrolase: GGH (107521315).

Modules complete in this genome
- Tetrahydrobiopterin biosynthesis, GTP => BH4 (M00842)
- Molybdenum cofactor biosynthesis, GTP => molybdenum cofactor (M00880)
